Lipoprotein biosynthesis (signal peptide cleavage) in Candidatus Ruthia endofausta

Class: Protein modification. Proteins placed by automatic annotation (unreviewed entries).

Other members. Genes: lspA (HUE58_03185, A0A6N0HPE9)
